Organism: Carpinus fangiana
Source: MapMan bin assignment (PLAZA 5.0)

Genes assigned to this bin (1):
- Cfa021370

MapMan bin: Protein biosynthesis > organelle machinery > mitochondrial ribosome > large ribosomal subunit proteome > component mtRPL5
Identifier: 17.7.1.1.6
Parent bin: Protein biosynthesis > organelle machinery > mitochondrial ribosome > large ribosomal subunit proteome
